L-threonine biosynthesis in Kriegella aquimaris

Class: Amino-acid biosynthesis. Proteins placed by automatic annotation (unreviewed entries).

Sub-pathway: L-threonine from L-aspartate
Step 1 of 5: aspartate kinase (EC 2.7.2.4). Genes: SAMN04488514_108154 (A0A1G9SYV6)
  L-aspartate + ATP = 4-phospho-L-aspartate + ADP [RHEA:23776]
Step 1 of 5: aspartate kinase (EC 2.7.2.4); homoserine dehydrogenase (EC 1.1.1.3). Genes: SAMN04488514_104149 (A0A1G9PTV1), SAMN04488514_12046 (A0A1G9Y4V1)
  L-aspartate + ATP = 4-phospho-L-aspartate + ADP [RHEA:23776]
  L-homoserine + NAD(+) = L-aspartate 4-semialdehyde + NADH + H(+) [RHEA:15757]
  L-homoserine + NADP(+) = L-aspartate 4-semialdehyde + NADPH + H(+) [RHEA:15761]
Step 2 of 5: aspartate-semialdehyde dehydrogenase (EC 1.2.1.11). Genes: asd (SAMN04488514_102104, A0A1G9LKL7)
  L-aspartate 4-semialdehyde + phosphate + NADP(+) = 4-phospho-L-aspartate + NADPH + H(+) [RHEA:24284]
Step 4 of 5: homoserine kinase (EC 2.7.1.39). Genes: thrB (SAMN04488514_12045, A0A1G9Y4V0)
  L-homoserine + ATP = O-phospho-L-homoserine + ADP + H(+) [RHEA:13985]
Step 5 of 5: threonine synthase (EC 4.2.3.1). Genes: SAMN04488514_12044 (A0A1G9Y2Z3)
  O-phospho-L-homoserine + H2O = L-threonine + phosphate [RHEA:10840]
